Organism: Clostridium sartagoforme. Proteins placed by automatic annotation (unreviewed entries).

Other members. Genes: efp (E5347_05940, A0A4V3RLN4)

Pathway: polypeptide chain elongation (protein biosynthesis) in Clostridium sartagoforme.
